Pathway: Fatty acid degradation - Bufo bufo (common toad)
KEGG pathway bbuf00071
Organism: Bufo bufo (common toad) (Eukaryotes > Animals > Amphibians > Anura)
Projected from a reference pathway through KEGG orthologs, so not all of it need apply to this organism.
Class: Metabolism > Lipid metabolism

[beta-Oxidation (module M00087, complete in this genome)]
1) Palmitoyl-CoA => trans-Hexadec-2-enoyl-CoA. Palmitoyl-CoA + FAD <=> trans-Hexadec-2-enoyl-CoA + FADH2 (R01279, EC 1.3.3.6, 1.3.8.7, 1.3.8.8, 1.3.8.9). Catalysed by acyl-CoA oxidase: ACOX3 (120990384), ACOX1 (121005930); acyl-CoA dehydrogenase: ACADM (120979125); long-chain-acyl-CoA dehydrogenase: ACADL (121008271); very long chain acyl-CoA dehydrogenase: ACADVL (120986711).
2) trans-Hexadec-2-enoyl-CoA <=> (S)-3-Hydroxyhexadecanoyl-CoA. (S)-3-Hydroxyhexadecanoyl-CoA <=> trans-Hexadec-2-enoyl-CoA + H2O (R04738, EC 4.2.1.17). Catalysed by enoyl-CoA hydratase: ECHS1 (120981228); enoyl-CoA hydratase / 3-hydroxyacyl-CoA dehydrogenase / 3,2-trans-enoyl-CoA isomerase: EHHADH (121007524); enoyl-CoA hydratase / long-chain 3-hydroxyacyl-CoA dehydrogenase: HADHA (120997121).
3) (S)-3-Hydroxyhexadecanoyl-CoA <=> 3-Oxopalmitoyl-CoA. (S)-3-Hydroxyhexadecanoyl-CoA + NAD+ <=> 3-Oxopalmitoyl-CoA + NADH + H+ (R04737, EC 1.1.1.211, 1.1.1.35). Catalysed by 3-hydroxyacyl-CoA dehydrogenase: HADH (120989933); enoyl-CoA hydratase / 3-hydroxyacyl-CoA dehydrogenase / 3,2-trans-enoyl-CoA isomerase: EHHADH; enoyl-CoA hydratase / long-chain 3-hydroxyacyl-CoA dehydrogenase: HADHA.
4) 3-Oxopalmitoyl-CoA <=> Tetradecanoyl-CoA + Acetyl-CoA. Tetradecanoyl-CoA + Acetyl-CoA <=> CoA + 3-Oxopalmitoyl-CoA (R03991, EC 2.3.1.16). Catalysed by acetyl-CoA acyltransferase 2: ACAA2 (120992249); acetyl-CoA acyltransferase: HADHB (120997122); acetyl-CoA acyltransferase 1: ACAA1 (121002331).
5) Tetradecanoyl-CoA => trans-Tetradec-2-enoyl-CoA. Tetradecanoyl-CoA + FAD <=> trans-Tetradec-2-enoyl-CoA + FADH2 (R03990, EC 1.3.3.6, 1.3.8.7, 1.3.8.8, 1.3.8.9). Catalysed by acyl-CoA oxidase: ACOX3, ACOX1; acyl-CoA dehydrogenase: ACADM; long-chain-acyl-CoA dehydrogenase: ACADL; very long chain acyl-CoA dehydrogenase: ACADVL.
6) trans-Tetradec-2-enoyl-CoA <=> (S)-3-Hydroxytetradecanoyl-CoA. (S)-3-Hydroxytetradecanoyl-CoA <=> trans-Tetradec-2-enoyl-CoA + H2O (R04740, EC 4.2.1.17). Catalysed by enoyl-CoA hydratase: ECHS1; enoyl-CoA hydratase / 3-hydroxyacyl-CoA dehydrogenase / 3,2-trans-enoyl-CoA isomerase: EHHADH; enoyl-CoA hydratase / long-chain 3-hydroxyacyl-CoA dehydrogenase: HADHA.
7) (S)-3-Hydroxytetradecanoyl-CoA <=> 3-Oxotetradecanoyl-CoA. (S)-3-Hydroxytetradecanoyl-CoA + NAD+ <=> 3-Oxotetradecanoyl-CoA + NADH (R04739, EC 1.1.1.211, 1.1.1.35). Catalysed by 3-hydroxyacyl-CoA dehydrogenase: HADH; enoyl-CoA hydratase / 3-hydroxyacyl-CoA dehydrogenase / 3,2-trans-enoyl-CoA isomerase: EHHADH; enoyl-CoA hydratase / long-chain 3-hydroxyacyl-CoA dehydrogenase: HADHA.
8) 3-Oxotetradecanoyl-CoA <=> Lauroyl-CoA + Acetyl-CoA. Lauroyl-CoA + Acetyl-CoA <=> CoA + 3-Oxotetradecanoyl-CoA (R03858, EC 2.3.1.16). Catalysed by acetyl-CoA acyltransferase 2: ACAA2; acetyl-CoA acyltransferase: HADHB; acetyl-CoA acyltransferase 1: ACAA1.
9) Lauroyl-CoA => 2-trans-Dodecenoyl-CoA. Lauroyl-CoA + FAD <=> 2-trans-Dodecenoyl-CoA + FADH2 (R03857, EC 1.3.3.6, 1.3.8.7, 1.3.8.8). Catalysed by acyl-CoA oxidase: ACOX3, ACOX1; acyl-CoA dehydrogenase: ACADM; long-chain-acyl-CoA dehydrogenase: ACADL.
10) 2-trans-Dodecenoyl-CoA <=> (S)-3-Hydroxydodecanoyl-CoA. (S)-3-Hydroxydodecanoyl-CoA <=> 2-trans-Dodecenoyl-CoA + H2O (R04170, EC 4.2.1.17). Catalysed by enoyl-CoA hydratase: ECHS1; enoyl-CoA hydratase / 3-hydroxyacyl-CoA dehydrogenase / 3,2-trans-enoyl-CoA isomerase: EHHADH; enoyl-CoA hydratase / long-chain 3-hydroxyacyl-CoA dehydrogenase: HADHA.
11) (S)-3-Hydroxydodecanoyl-CoA <=> 3-Oxododecanoyl-CoA. (S)-3-Hydroxydodecanoyl-CoA + NAD+ <=> 3-Oxododecanoyl-CoA + NADH + H+ (R04741, EC 1.1.1.211, 1.1.1.35). Catalysed by 3-hydroxyacyl-CoA dehydrogenase: HADH; enoyl-CoA hydratase / 3-hydroxyacyl-CoA dehydrogenase / 3,2-trans-enoyl-CoA isomerase: EHHADH; enoyl-CoA hydratase / long-chain 3-hydroxyacyl-CoA dehydrogenase: HADHA.
12) 3-Oxododecanoyl-CoA <=> Decanoyl-CoA + Acetyl-CoA. Decanoyl-CoA + Acetyl-CoA <=> CoA + 3-Oxododecanoyl-CoA (R04742, EC 2.3.1.16). Catalysed by acetyl-CoA acyltransferase 2: ACAA2; acetyl-CoA acyltransferase: HADHB; acetyl-CoA acyltransferase 1: ACAA1.
13) Decanoyl-CoA => trans-Dec-2-enoyl-CoA. Decanoyl-CoA + FAD <=> trans-Dec-2-enoyl-CoA + FADH2 (R04754, EC 1.3.3.6, 1.3.8.7, 1.3.8.8). Catalysed by acyl-CoA oxidase: ACOX3, ACOX1; acyl-CoA dehydrogenase: ACADM; long-chain-acyl-CoA dehydrogenase: ACADL.
14) trans-Dec-2-enoyl-CoA <=> (S)-Hydroxydecanoyl-CoA. (S)-Hydroxydecanoyl-CoA <=> trans-Dec-2-enoyl-CoA + H2O (R04744, EC 4.2.1.17). Catalysed by enoyl-CoA hydratase: ECHS1; enoyl-CoA hydratase / 3-hydroxyacyl-CoA dehydrogenase / 3,2-trans-enoyl-CoA isomerase: EHHADH; enoyl-CoA hydratase / long-chain 3-hydroxyacyl-CoA dehydrogenase: HADHA.
15) (S)-Hydroxydecanoyl-CoA <=> 3-Oxodecanoyl-CoA. (S)-Hydroxydecanoyl-CoA + NAD+ <=> 3-Oxodecanoyl-CoA + NADH + H+ (R04743, EC 1.1.1.211, 1.1.1.35). Catalysed by 3-hydroxyacyl-CoA dehydrogenase: HADH; enoyl-CoA hydratase / 3-hydroxyacyl-CoA dehydrogenase / 3,2-trans-enoyl-CoA isomerase: EHHADH; enoyl-CoA hydratase / long-chain 3-hydroxyacyl-CoA dehydrogenase: HADHA.
16) 3-Oxodecanoyl-CoA <=> Octanoyl-CoA + Acetyl-CoA. Octanoyl-CoA + Acetyl-CoA <=> CoA + 3-Oxodecanoyl-CoA (R03778, EC 2.3.1.16). Catalysed by acetyl-CoA acyltransferase 2: ACAA2; acetyl-CoA acyltransferase: HADHB; acetyl-CoA acyltransferase 1: ACAA1.
17) Octanoyl-CoA => trans-Oct-2-enoyl-CoA. Octanoyl-CoA + FAD <=> trans-Oct-2-enoyl-CoA + FADH2 (R03777, EC 1.3.3.6, 1.3.8.7, 1.3.8.8). Catalysed by acyl-CoA oxidase: ACOX3, ACOX1; acyl-CoA dehydrogenase: ACADM; long-chain-acyl-CoA dehydrogenase: ACADL.
18) trans-Oct-2-enoyl-CoA <=> (S)-3-Hydroxyoctanoyl-CoA. (S)-3-Hydroxyoctanoyl-CoA <=> trans-Oct-2-enoyl-CoA + H2O (R04746, EC 4.2.1.17). Catalysed by enoyl-CoA hydratase: ECHS1; enoyl-CoA hydratase / 3-hydroxyacyl-CoA dehydrogenase / 3,2-trans-enoyl-CoA isomerase: EHHADH; enoyl-CoA hydratase / long-chain 3-hydroxyacyl-CoA dehydrogenase: HADHA.
19) (S)-3-Hydroxyoctanoyl-CoA <=> 3-Oxooctanoyl-CoA. (S)-3-Hydroxyoctanoyl-CoA + NAD+ <=> 3-Oxooctanoyl-CoA + NADH + H+ (R04745, EC 1.1.1.211, 1.1.1.35). Catalysed by 3-hydroxyacyl-CoA dehydrogenase: HADH; enoyl-CoA hydratase / 3-hydroxyacyl-CoA dehydrogenase / 3,2-trans-enoyl-CoA isomerase: EHHADH; enoyl-CoA hydratase / long-chain 3-hydroxyacyl-CoA dehydrogenase: HADHA.
20) 3-Oxooctanoyl-CoA <=> Hexanoyl-CoA + Acetyl-CoA. Hexanoyl-CoA + Acetyl-CoA <=> CoA + 3-Oxooctanoyl-CoA (R04747, EC 2.3.1.16). Catalysed by acetyl-CoA acyltransferase 2: ACAA2; acetyl-CoA acyltransferase: HADHB; acetyl-CoA acyltransferase 1: ACAA1.
21) Hexanoyl-CoA => trans-Hex-2-enoyl-CoA. Hexanoyl-CoA + FAD <=> trans-Hex-2-enoyl-CoA + FADH2 (R04751, EC 1.3.3.6, 1.3.8.1, 1.3.8.5, 1.3.8.7, 1.3.8.8). Catalysed by acyl-CoA oxidase: ACOX3, ACOX1; butyryl-CoA dehydrogenase: ACADS (120988783); acyl-CoA dehydrogenase: ACADM; long-chain-acyl-CoA dehydrogenase: ACADL; short-chain 2-methylacyl-CoA dehydrogenase: ACADSB (121003427).
22) trans-Hex-2-enoyl-CoA <=> (S)-Hydroxyhexanoyl-CoA. (S)-Hydroxyhexanoyl-CoA <=> trans-Hex-2-enoyl-CoA + H2O (R04749, EC 4.2.1.17). Catalysed by enoyl-CoA hydratase: ECHS1; enoyl-CoA hydratase / 3-hydroxyacyl-CoA dehydrogenase / 3,2-trans-enoyl-CoA isomerase: EHHADH; enoyl-CoA hydratase / long-chain 3-hydroxyacyl-CoA dehydrogenase: HADHA.
23) (S)-Hydroxyhexanoyl-CoA <=> 3-Oxohexanoyl-CoA. (S)-Hydroxyhexanoyl-CoA + NAD+ <=> 3-Oxohexanoyl-CoA + NADH + H+ (R04748, EC 1.1.1.211, 1.1.1.35). Catalysed by 3-hydroxyacyl-CoA dehydrogenase: HADH; enoyl-CoA hydratase / 3-hydroxyacyl-CoA dehydrogenase / 3,2-trans-enoyl-CoA isomerase: EHHADH; enoyl-CoA hydratase / long-chain 3-hydroxyacyl-CoA dehydrogenase: HADHA.
24) 3-Oxohexanoyl-CoA <=> Butanoyl-CoA + Acetyl-CoA. Acetyl-CoA + Butanoyl-CoA <=> CoA + 3-Oxohexanoyl-CoA (R01177, EC 2.3.1.16, 2.3.1.9). Catalysed by acetyl-CoA C-acetyltransferase: ACAT1 (120996377), ACAT2 (120998699); acetyl-CoA acyltransferase 2: ACAA2; acetyl-CoA acyltransferase: HADHB; acetyl-CoA acyltransferase 1: ACAA1.
25) Butanoyl-CoA => Crotonoyl-CoA. Butanoyl-CoA + FAD <=> FADH2 + Crotonoyl-CoA (R01175, EC 1.3.3.6, 1.3.8.1, 1.3.8.7). Catalysed by acyl-CoA oxidase: ACOX3, ACOX1; butyryl-CoA dehydrogenase: ACADS; acyl-CoA dehydrogenase: ACADM; short-chain 2-methylacyl-CoA dehydrogenase: ACADSB.
26) Crotonoyl-CoA <=> (S)-3-Hydroxybutanoyl-CoA. (S)-3-Hydroxybutanoyl-CoA <=> Crotonoyl-CoA + H2O (R03026, EC 4.2.1.17). Catalysed by enoyl-CoA hydratase: ECHS1; enoyl-CoA hydratase / 3-hydroxyacyl-CoA dehydrogenase / 3,2-trans-enoyl-CoA isomerase: EHHADH; enoyl-CoA hydratase / long-chain 3-hydroxyacyl-CoA dehydrogenase: HADHA.
27) (S)-3-Hydroxybutanoyl-CoA <=> Acetoacetyl-CoA. (S)-3-Hydroxybutanoyl-CoA + NAD+ <=> Acetoacetyl-CoA + NADH + H+ (R01975, EC 1.1.1.35). Catalysed by 3-hydroxyacyl-CoA dehydrogenase: HADH; enoyl-CoA hydratase / 3-hydroxyacyl-CoA dehydrogenase / 3,2-trans-enoyl-CoA isomerase: EHHADH.
28) Acetoacetyl-CoA <=> Acetyl-CoA. 2 Acetyl-CoA <=> CoA + Acetoacetyl-CoA (R00238, EC 2.3.1.16, 2.3.1.9). Catalysed by acetyl-CoA C-acetyltransferase: ACAT1, ACAT2; acetyl-CoA acyltransferase 2: ACAA2; acetyl-CoA acyltransferase: HADHB; acetyl-CoA acyltransferase 1: ACAA1.

[Further reactions]
* Hexadecanoic acid <=> Palmitoyl-CoA. ATP + Hexadecanoic acid + CoA <=> AMP + Palmitoyl-CoA + Diphosphate (R01280, EC 6.2.1.3). Catalysed by long-chain-fatty-acid---CoA ligase: ACSL6 (120977224), ACSL1 (120990146), ACSL3 (120997725), ACSL5 (121004941), ACSL4 (121009398); long-chain-fatty-acid---CoA ligase: ACSBG1 (120985606), ACSBG2 (120989583).
* L-Palmitoylcarnitine => Palmitoyl-CoA. Palmitoyl-CoA + L-Carnitine <=> CoA + L-Palmitoylcarnitine (R01923, EC 2.3.1.21). Catalysed by carnitine O-palmitoyltransferase 1, liver isoform: CPT1A (120980433), CPT1C (121002268); carnitine O-palmitoyltransferase 2: CPT2 (120979411); carnitine O-palmitoyltransferase 1, muscle isoform: CPT1B (120985559).
* Glutaryl-CoA => Crotonoyl-CoA. Glutaryl-CoA + FAD <=> FADH2 + Crotonoyl-CoA + CO2 (R02487, EC 1.3.8.6). Catalysed by glutaryl-CoA dehydrogenase: GCDH (120986423).
* cis,cis-3,6-Dodecadienoyl-CoA <=> trans,cis-Lauro-2,6-dienoyl-CoA (R04756, EC 5.3.3.8). Catalysed by enoyl-CoA hydratase / 3-hydroxyacyl-CoA dehydrogenase / 3,2-trans-enoyl-CoA isomerase: EHHADH; Delta3-Delta2-enoyl-CoA isomerase: ECI1 (121008329); Delta3-Delta2-enoyl-CoA isomerase: ECI2 (121001113), 121001794.
* Primary alcohol <=> Aldehyde. Primary alcohol + NAD+ <=> Aldehyde + NADH + H+ (R00623, EC 1.1.1.1). Catalysed by S-(hydroxymethyl)glutathione dehydrogenase / alcohol dehydrogenase: ADH5 (120989832); alcohol dehydrogenase 1/7: 120989837, 120989838, 120989839, 120989840, 120989841, 120989842, 120989843, 120989846, 120989847, 120991693, 120991694.
* Aldehyde <=> Fatty acid. Aldehyde + NAD+ + H2O <=> Fatty acid + NADH + H+ (R00631, EC 1.2.1.3). Catalysed by aldehyde dehydrogenase (NAD+): ALDH2 (120988567), ALDH1B1 (120991559), ALDH3A2 (120995465), ALDH16A1 (121001825); aldehyde dehydrogenase family 9 member A1: ALDH9A1 (120990494); aldehyde dehydrogenase family 7 member A1: ALDH7A1 (120988479).
* Fatty acid => omega-Hydroxy fatty acid. Fatty acid + Oxygen + [Reduced NADPH---hemoprotein reductase] <=> omega-Hydroxy fatty acid + [Oxidized NADPH---hemoprotein reductase] + H2O (R01348, EC 1.14.14.80). Catalysed by long-chain fatty acid omega-monooxygenase: 120989932.

[Modules complete in this genome]
* beta-Oxidation, acyl-CoA synthesis (M00086)
* beta-Oxidation (M00087)
